Organism: Segatella maculosa OT 289. Proteins placed by automatic annotation (unreviewed entries).

Sub-pathway: formate from pyruvate
Step 1 of 1: formate C-acetyltransferase (EC 2.3.1.54). Genes: HMPREF9944_01506 (H1HMW2)
  formate + acetyl-CoA = pyruvate + CoA [RHEA:11844]

Pathway: pyruvate fermentation (fermentation) in Segatella maculosa OT 289.
